Glyoxylate cycle in Epilithonimonas vandammei

Class: Carbohydrate metabolism. Proteins placed by automatic annotation (unreviewed entries).

Sub-pathway: (S)-malate from isocitrate
Step 2 of 2: malate synthase (EC 2.3.3.9). Genes: aceB (EIB74_06315, A0A3G8YF68)
  glyoxylate + acetyl-CoA + H2O = (S)-malate + CoA + H(+) [RHEA:18181]
